# Galactose metabolism - Thermococcus aggregans
KEGG pathway tagg00052
Organism: Thermococcus aggregans (Prokaryotes > Archaea > Methanobacteriota > Thermococcus)
Derived from the reference map by orthology, which does not show that the pathway is active here.
Only part of this genome's gene assignments is listed here.
Class: Metabolism > Carbohydrate metabolism

Reactions:
  alpha-D-Galactose 1-phosphate + UDP-glucose <=> UDP-alpha-D-galactose + D-Glucose 1-phosphate. UDP-glucose + alpha-D-Galactose 1-phosphate <=> D-Glucose 1-phosphate + UDP-alpha-D-galactose (R00955, EC 2.7.7.12). Catalysed by UDPglucose--hexose-1-phosphate uridylyltransferase: galT (NF865_10000).
  D-Glucose 1-phosphate <=> UDP-glucose. UTP + D-Glucose 1-phosphate <=> Diphosphate + UDP-glucose (R00289, EC 2.7.7.9). Catalysed by UTP--glucose-1-phosphate uridylyltransferase: galU (NF865_02230).
  D-Glucose 1-phosphate <=> alpha-D-Glucose 6-phosphate (R00959, EC 5.4.2.2). Catalysed by phosphomannomutase / phosphoglucomutase: glmM (NF865_01550).

Modules complete in this genome:
  UDP-Gal biosynthesis, Gal => UDP-Gal (M00554)
